Sec pathway in Rothia dentocariosa ATCC 17931

Genome GCF_000164695.2 (Actinomycetota); 7 of 9 orthologous groups present.

- SecA, Preprotein translocase subunit SecA (COG0653): HMPREF0733_RS00310 (WP_013397419.1, 869 aa)
- SecE, Preprotein translocase subunit SecE (COG0690): HMPREF0733_RS01645 (WP_004005336.1, 93 aa)
- SecG, Protein translocase subunit SecG (COG1314): HMPREF0733_RS08970 (WP_172461380.1, 85 aa)
- SecY, Preprotein translocase subunit SecY (COG0201): HMPREF0733_RS01330 (WP_013397608.1, 435 aa)
- Srp, Signal recognition particle GTPase Srp/Ffh (COG0541): HMPREF0733_RS10165 (WP_013399233.1, 528 aa)
- FtsY, Signal recognition particle GTPase FtsY (COG0552): HMPREF0733_RS10175 (WP_013399235.1, 367 aa)
- YidC, Membrane protein insertase Oxa1/YidC/SpoIIIJ (COG0706): HMPREF0733_RS04310 (WP_013398156.1, 342 aa)
Not found in this genome: SecB (COG1952), Oxa1 (COG1422)
